Reactions with no subsystem in Tetrapisispora phaffii (part 3 of 11)
Subsystem of Tetrapisispora_phaffii (Yeast-Species-GEMs, models), a genome-scale metabolic model of Tetrapisispora phaffii. It holds 1834 reactions and 366 genes.

- mannosylinositol phosphorylceramide D (C26) [Golgi] + 1-phosphatidyl-1D-myo-inositol (1-16:1, 2-16:1) [Golgi membrane] → inositol phosphomannosylinositol phosphoceramide D (C26) [Golgi] + diglyceride (1-16:1, 2-16:1) [Golgi membrane]. inositolphosphotransferase (PI (1-16:1, 2-16:1) MIPC-D (C26)) (EC 2.-.-.-), encoded by IPT1.
- mannosylinositol phosphorylceramide D (C26) [Golgi] + 1-phosphatidyl-1D-myo-inositol (1-18:0, 2-16:1) [Golgi membrane] → inositol phosphomannosylinositol phosphoceramide D (C26) [Golgi] + diglyceride (1-18:0, 2-16:1) [Golgi membrane]. inositolphosphotransferase (PI (1-18:0, 2-16:1) MIPC-D (C26)) (EC 2.-.-.-), encoded by IPT1.
- mannosylinositol phosphorylceramide D (C26) [Golgi] + 1-phosphatidyl-1D-myo-inositol (1-18:1, 2-16:1) [Golgi membrane] → inositol phosphomannosylinositol phosphoceramide D (C26) [Golgi] + diglyceride (1-18:1, 2-16:1) [Golgi membrane]. inositolphosphotransferase (PI (1-18:1, 2-16:1) MIPC-D (C26)) (EC 2.-.-.-), encoded by IPT1.
- mannosylinositol phosphorylceramide D (C26) [Golgi] + 1-phosphatidyl-1D-myo-inositol (1-16:0, 2-18:1) [Golgi membrane] → inositol phosphomannosylinositol phosphoceramide D (C26) [Golgi] + diglyceride (1-16:0, 2-18:1) [Golgi membrane]. inositolphosphotransferase (PI (1-16:0, 2-18:1) MIPC-D (C26)) (EC 2.-.-.-), encoded by IPT1.
- mannosylinositol phosphorylceramide D (C26) [Golgi] + 1-phosphatidyl-1D-myo-inositol (1-16:1, 2-18:1) [Golgi membrane] → inositol phosphomannosylinositol phosphoceramide D (C26) [Golgi] + diglyceride (1-16:1, 2-18:1) [Golgi membrane]. inositolphosphotransferase (PI (1-16:1, 2-18:1) MIPC-D (C26)) (EC 2.-.-.-), encoded by IPT1.
- mannosylinositol phosphorylceramide D (C26) [Golgi] + 1-phosphatidyl-1D-myo-inositol (1-18:0, 2-18:1) [Golgi membrane] → inositol phosphomannosylinositol phosphoceramide D (C26) [Golgi] + diglyceride (1-18:0, 2-18:1) [Golgi membrane]. inositolphosphotransferase (PI (1-18:0, 2-18:1) MIPC-D (C26)) (EC 2.-.-.-), encoded by IPT1.
- mannosylinositol phosphorylceramide D (C26) [Golgi] + 1-phosphatidyl-1D-myo-inositol (1-18:1, 2-18:1) [Golgi membrane] → inositol phosphomannosylinositol phosphoceramide D (C26) [Golgi] + diglyceride (1-18:1, 2-18:1) [Golgi membrane]. inositolphosphotransferase (PI (1-18:1, 2-18:1) MIPC-D (C26)) (EC 2.-.-.-), encoded by IPT1.
- mannosylinositol phosphorylceramide D (C26) [Golgi] → 1.13246 mannosylinositol phosphorylceramide backbone [Golgi] + 0.284483 C18:0 chain [cytoplasm] + 0.396698 C26:0 chain [cytoplasm]. mannosylinositol phosphorylceramide D (C26) [Golgi] SLIME rxn, no gene assigned. NOTES: pseudo-reaction part of the SLIMEr formalism (PR #112); units in mg/gDWh
- mannosylinositol phosphorylceramide D (C26) [Golgi] ⇌ mannosylinositol phosphorylceramide D (C26) [endoplasmic reticulum]. MIPC transport, no gene assigned.
- GDP-alpha-D-mannose [cytoplasm] ⇌ GDP-alpha-D-mannose [Golgi]. GDP-alpha-D-mannose transport, encoded by VRG4.
- 0.0445348 AMP + 0.0432762 CMP + 0.0445348 GMP + 0.0579921 UMP → RNA in the cytoplasm. RNA pseudoreaction, no gene assigned.
- H+ [extracellular] + GMP [extracellular] ⇌ GMP [cytoplasm] + H+ [cytoplasm]. GMP transport via proton symport, no gene assigned. NOTES: added after the Biolog update (PR #149); seed:rxn05471;GMP_P Source
- cis-aconitate ⇌ trans-aconitate in the mitochondrion. spontaneous cis-aconitate(3-) to trans-aconitate, no gene assigned.
- cis-aconitate ⇌ trans-aconitate in the cytoplasm. spontaneous cis-aconitate(3-) to trans-aconitate, no gene assigned.
- S-adenosyl-L-methionine + trans-aconitate → (2E)-3-(methoxycarbonyl)pent-2-enedioic acid + S-adenosyl-L-homocysteine in the cytoplasm. trans-aconitate 3-methyltransferase (EC 2.1.1.145), encoded by TMT1.
- hydrogen peroxide + TRX1 → 2 H2O + TRX1 disulphide in the nucleus. thioredoxin (EC 1.11.1.15), encoded by (TRX2 and DOT5) or (DOT5 and TRX1).
- kynurenic acid → quinaldic acid in the cytoplasm. spontaneous kynurenic acid to quinaldic acid, no gene assigned.
- 2-amino-3-carboxymuconate-6-semialdehyde → H2O + quinolinate in the cytoplasm. spontaneous 2-amino-3-carboxymuconate-6-semialdehyde to quinolinate, no gene assigned.
- quinolinate [cytoplasm] ⇌ quinolinate [mitochondrion]. quinolinate transport, no gene assigned.
- CoA + ATP + behenate ⇌ docosanoyl-CoA + AMP + diphosphate in the endoplasmic reticulum membrane. fatty-acid--CoA ligase (behenate), ER membrane, encoded by FAT1.
- docosanoyl-CoA [cytoplasm] ⇌ docosanoyl-CoA [endoplasmic reticulum membrane]. docosanoyl-CoA transport, cytoplasm-ER membrane, no gene assigned.
- CoA + ATP + behenate ⇌ diphosphate + AMP + docosanoyl-CoA in the lipid particle. fatty-acid--CoA ligase (behenate), lipid particle, encoded by FAT1.
- docosanoyl-CoA [lipid particle] ⇌ docosanoyl-CoA [cytoplasm]. docosanoyl-CoA transport, lipid particle-cytoplasm, no gene assigned.
- docosanoyl-CoA [cell envelope] ⇌ docosanoyl-CoA [cytoplasm]. docosanoyl-CoA transport, cell envelope-cytoplasm, no gene assigned.
- H2O + trans-dec-2-enoyl-CoA → (R)-3-hydroxydecanoyl-CoA in the peroxisome. 2-enoyl-CoA hydratase (3-hydroxydecanoyl-CoA) (EC 1.1.1.n12, 4.2.1.119), encoded by FOX2.
- (R)-3-hydroxydecanoyl-CoA + NAD → 3-oxodecanoyl-CoA + H+ + NADH in the peroxisome. 3-hydroxyacyl-CoA dehydrogenase (3-oxodecanoyl-CoA) (EC 1.1.1.n12, 4.2.1.119), encoded by FOX2.
- H2O + trans-dodec-2-enoyl-CoA → (R)-3-hydroxylauroyl-CoA in the peroxisome. 2-enoyl-CoA hydratase (3-hydroxydodecanoyl-CoA) (EC 1.1.1.n12, 4.2.1.119), encoded by FOX2.
- (R)-3-hydroxylauroyl-CoA + NAD → 3-oxolauroyl-CoA + H+ + NADH in the peroxisome. 3-hydroxyacyl-CoA dehydrogenase (3-oxododecanoyl-CoA) (EC 1.1.1.n12, 4.2.1.119), encoded by FOX2.
- H2O + trans-tetradec-2-enoyl-CoA → (S)-3-hydroxytetradecanoyl-CoA in the peroxisome. 2-enoyl-CoA hydratase (3-hydroxytetradecanoyl-CoA) (EC 1.1.1.n12, 4.2.1.119), encoded by FOX2.
- (S)-3-hydroxytetradecanoyl-CoA + NAD → 3-oxotetradecanoyl-CoA + H+ + NADH in the peroxisome. 3-hydroxyacyl-CoA dehydrogenase (3-oxotetradecanoyl-CoA) (EC 1.1.1.n12, 4.2.1.119), encoded by FOX2.
- H2O + hexadec-2-enoyl-CoA → (S)-3-hydroxypalmitoyl-CoA in the peroxisome. 2-enoyl-CoA hydratase (3-hydroxyhexadecanoyl-CoA) (EC 1.1.1.n12, 4.2.1.119), encoded by FOX2.
- (S)-3-hydroxypalmitoyl-CoA + NAD → 3-oxopalmitoyl-CoA + H+ + NADH in the peroxisome. 3-hydroxyacyl-CoA dehydrogenase (3-oxohexadecanoyl-CoA) (EC 1.1.1.n12, 4.2.1.119), encoded by FOX2.
- H2O + trans-octadec-2-enoyl-CoA → 3-hydroxyoctadecanoyl-CoA in the peroxisome. 2-enoyl-CoA hydratase (3-hydroxyoctadecanoyl-CoA) (EC 1.1.1.n12, 4.2.1.119), encoded by FOX2.
- 3-hydroxyoctadecanoyl-CoA + NAD → 3-oxooctadecanoyl-CoA + H+ + NADH in the peroxisome. 3-hydroxyacyl-CoA dehydrogenase (3-oxooctadecanoyl-CoA) (EC 1.1.1.n12, 4.2.1.119), encoded by FOX2.
- H2O + trans-hexacos-2-enoyl-CoA → (S)-3-hydroxyhexacosanoyl-CoA in the peroxisome. 2-enoyl-CoA hydratase (3-hydroxyhexacosanoyl-CoA) (EC 1.1.1.n12, 4.2.1.119), encoded by FOX2.
- (S)-3-hydroxyhexacosanoyl-CoA + NAD → 3-oxohexacosanoyl-CoA + H+ + NADH in the peroxisome. 3-hydroxyacyl-CoA dehydrogenase (3-oxohexacosanoyl-CoA) (EC 1.1.1.n12, 4.2.1.119), encoded by FOX2.
- H2O + but-2-enoyl-CoA → (R)-3-hydroxybutanoyl-CoA in the peroxisome. 2-enoyl-CoA hydratase (3-hydroxybutanoyl-CoA) (EC 1.1.1.n12, 4.2.1.119), encoded by FOX2.
- NAD + (R)-3-hydroxybutanoyl-CoA → H+ + NADH + acetoacetyl-CoA in the peroxisome. 3-hydroxyacyl-CoA dehydrogenase (3-oxobutanoyl-CoA) (EC 1.1.1.n12, 4.2.1.119), encoded by FOX2.
- H2O + trans-hex-2-enoyl-CoA → (R)-3-hydroxyhexanoyl-CoA in the peroxisome. 2-enoyl-CoA hydratase (3-hydroxyhexanoyl-CoA) (EC 1.1.1.n12, 4.2.1.119), encoded by FOX2.
- NAD + (R)-3-hydroxyhexanoyl-CoA → H+ + NADH + 3-oxohexanoyl-CoA in the peroxisome. 3-hydroxyacyl-CoA dehydrogenase (3-oxohexanoyl-CoA) (EC 1.1.1.n12, 4.2.1.119), encoded by FOX2.
- H2O + trans-oct-2-enoyl-CoA → (R)-3-hydroxyoctanoyl-CoA in the peroxisome. 2-enoyl-CoA hydratase (3-hydroxyoctanoyl-CoA) (EC 1.1.1.n12, 4.2.1.119), encoded by FOX2.
- NAD + (R)-3-hydroxyoctanoyl-CoA → H+ + NADH + 3-oxooctanoyl-CoA in the peroxisome. 3-hydroxyacyl-CoA dehydrogenase (3-oxooctanoyl-CoA) (EC 1.1.1.n12, 4.2.1.119), encoded by FOX2.
- H2O + trans-icos-2-enoyl-CoA → (R)-3-hydroxyicosanoyl-CoA in the peroxisome. 2-enoyl-CoA hydratase (3-hydroxyicosanoyl-CoA) (EC 1.1.1.n12, 4.2.1.119), encoded by FOX2.
- NAD + (R)-3-hydroxyicosanoyl-CoA → H+ + NADH + 3-oxoicosanoyl-CoA in the peroxisome. 3-hydroxyacyl-CoA dehydrogenase (3-oxoicosanoyl-CoA) (EC 1.1.1.n12, 4.2.1.119), encoded by FOX2.
- H2O + trans-docos-2-enoyl-CoA → (R)-3-hydroxydocosanoyl-CoA in the peroxisome. 2-enoyl-CoA hydratase (3-hydroxydocosanoyl-CoA) (EC 1.1.1.n12, 4.2.1.119), encoded by FOX2.
- NAD + (R)-3-hydroxydocosanoyl-CoA → H+ + NADH + 3-oxodocosanoyl-CoA in the peroxisome. 3-hydroxyacyl-CoA dehydrogenase (3-oxodocosanoyl-CoA) (EC 1.1.1.n12, 4.2.1.119), encoded by FOX2.
- H2O + trans-tetracos-2-enoyl-CoA → (R)-3-hydroxytetracosanoyl-CoA in the peroxisome. 2-enoyl-CoA hydratase (3-hydroxytetracosanoyl-CoA) (EC 1.1.1.n12, 4.2.1.119), encoded by FOX2.
- NAD + (R)-3-hydroxytetracosanoyl-CoA → H+ + NADH + 3-oxotetracosanoyl-CoA in the peroxisome. 3-hydroxyacyl-CoA dehydrogenase (3-oxotetracosanoyl-CoA) (EC 1.1.1.n12, 4.2.1.119), encoded by FOX2.
- H2O + trans-2,cis-9-hexadecadienoyl-CoA → (R)-3-hydroxy-cis-hexadec-9-enoyl-CoA in the peroxisome. 2-enoyl-CoA hydratase (3-hydroxy-cis-hexadec-9-enoyl-CoA) (EC 1.1.1.n12, 4.2.1.119), encoded by FOX2.
- NAD + (R)-3-hydroxy-cis-hexadec-9-enoyl-CoA → H+ + NADH + 3-oxo-cis-hexadec-9-enoyl-CoA in the peroxisome. 3-hydroxyacyl-CoA dehydrogenase (3-oxo-cis-hexadec-9-enoyl-CoA) (EC 1.1.1.n12, 4.2.1.119), encoded by FOX2.
- H2O + trans-2,cis-7-tetradecadienoyl-CoA → (R)-3-hydroxy-cis-tetradec-7-enoyl-CoA in the peroxisome. 2-enoyl-CoA hydratase (3-hydroxy-cis-tetradec-7-enoyl-CoA) (EC 1.1.1.n12, 4.2.1.119), encoded by FOX2.
- NAD + (R)-3-hydroxy-cis-tetradec-7-enoyl-CoA → H+ + NADH + 3-oxo-cis-tetradec-7-enoyl-CoA in the peroxisome. 3-hydroxyacyl-CoA dehydrogenase (3-oxo-cis-tetradec-7-enoyl-CoA) (EC 1.1.1.n12, 4.2.1.119), encoded by FOX2.
- H2O + trans-2,cis-5-dodecadienoyl-CoA → (R)-3-hydroxy-cis-dodec-5-enoyl-CoA in the peroxisome. 2-enoyl-CoA hydratase (3-hydroxy-cis-dodec-5-enoyl-CoA) (EC 1.1.1.n12, 4.2.1.119), encoded by FOX2.
- NAD + (R)-3-hydroxy-cis-dodec-5-enoyl-CoA → H+ + NADH + 3-oxo-cis-dodec-5-enoyl-CoA in the peroxisome. 3-hydroxyacyl-CoA dehydrogenase (3-oxo-cis-dodec-5-enoyl-CoA) (EC 1.1.1.n12, 4.2.1.119), encoded by FOX2.
- H2O + trans-2,cis-9-octadecadienoyl-CoA → (R)-3-hydroxy-cis-octadec-9-enoyl-CoA in the peroxisome. 2-enoyl-CoA hydratase (3-hydroxy-cis-octadec-9-enoyl-CoA) (EC 1.1.1.n12, 4.2.1.119), encoded by FOX2.
- NAD + (R)-3-hydroxy-cis-octadec-9-enoyl-CoA → H+ + NADH + 3-oxo-cis-octadec-9-enoyl-CoA in the peroxisome. 3-hydroxyacyl-CoA dehydrogenase (3-oxo-cis-octadec-9-enoyl-CoA) (EC 1.1.1.n12, 4.2.1.119), encoded by FOX2.
- H2O + trans-2,cis-7-hexadecadienoyl-CoA → (R)-3-hydroxy-cis-hexadec-7-enoyl-CoA in the peroxisome. 2-enoyl-CoA hydratase (3-hydroxy-cis-hexadec-7-enoyl-CoA) (EC 1.1.1.n12, 4.2.1.119), encoded by FOX2.
- NAD + (R)-3-hydroxy-cis-hexadec-7-enoyl-CoA → H+ + NADH + 3-oxo-cis-hexadec-7-enoyl-CoA in the peroxisome. 3-hydroxyacyl-CoA dehydrogenase (3-oxo-cis-hexadec-7-enoyl-CoA) (EC 1.1.1.n12, 4.2.1.119), encoded by FOX2.
- H2O + trans-2,cis-5-tetradecadienoyl-CoA → (R)-3-hydroxy-cis-tetradec-5-enoyl-CoA in the peroxisome. 2-enoyl-CoA hydratase (3-hydroxy-cis-tetradec-5-enoyl-CoA) (EC 1.1.1.n12, 4.2.1.119), encoded by FOX2.
- NAD + (R)-3-hydroxy-cis-tetradec-5-enoyl-CoA → H+ + NADH + 3-oxo-cis-tetradec-5-enoyl-CoA in the peroxisome. 3-hydroxyacyl-CoA dehydrogenase (3-oxo-cis-tetradec-5-enoyl-CoA) (EC 1.1.1.n12, 4.2.1.119), encoded by FOX2.
- trans-3,cis-5-dodecadienoyl-CoA → trans-2,trans-4-dodecadienoyl-CoA in the peroxisome. delta(3,5)-delta(2,4)-dienoyl-CoA isomerase (trans-3,cis-5-dodecadienoyl-CoA) (EC 5.3.3.-), encoded by DCI1.
- trans-3,cis-5-tetradecadienoyl-CoA → trans-2,trans-4-tetradecadienoyl-CoA in the peroxisome. delta(3,5)-delta(2,4)-dienoyl-CoA isomerase (trans-3,cis-5-tetradecadienoyl-CoA) (EC 5.3.3.-), encoded by DCI1.
- H2O + 1-phosphatidyl-1D-myo-inositol 3,5-bisphosphate (1-16:0, 2-16:1) → phosphate + 1-phosphatidyl-1D-myo-inositol 3-phosphate (1-16:0, 2-16:1) in the vacuolar membrane. PI 3,5-P2 phosphatase (1-16:0, 2-16:1), vacuolar membrane (EC 3.1.3.-), encoded by VAC14 and FIG4.
- 1-phosphatidyl-1D-myo-inositol 3-phosphate (1-16:0, 2-16:1) [vacuolar membrane] ⇌ 1-phosphatidyl-1D-myo-inositol 3-phosphate (1-16:0, 2-16:1) [endoplasmic reticulum membrane]. 1-phosphatidyl-1D-myo-inositol 3-phosphate (1-16:0, 2-16:1) transport, vacuolar membrane-ER membrane, no gene assigned.
- 1-phosphatidyl-1D-myo-inositol 3-phosphate (1-16:0, 2-16:1) [vacuolar membrane] ⇌ 1-phosphatidyl-1D-myo-inositol 3-phosphate (1-16:0, 2-16:1) [Golgi membrane]. 1-phosphatidyl-1D-myo-inositol 3-phosphate (1-16:0, 2-16:1) transport, vacuolar membrane-Golgi membrane, no gene assigned.
- H2O + 1-phosphatidyl-1D-myo-inositol 3,5-bisphosphate (1-16:1, 2-16:1) → phosphate + 1-phosphatidyl-1D-myo-inositol 3-phosphate (1-16:1, 2-16:1) in the vacuolar membrane. PI 3,5-P2 phosphatase (1-16:1, 2-16:1), vacuolar membrane (EC 3.1.3.-), encoded by VAC14 and FIG4.
- 1-phosphatidyl-1D-myo-inositol 3-phosphate (1-16:1, 2-16:1) [vacuolar membrane] ⇌ 1-phosphatidyl-1D-myo-inositol 3-phosphate (1-16:1, 2-16:1) [endoplasmic reticulum membrane]. 1-phosphatidyl-1D-myo-inositol 3-phosphate (1-16:1, 2-16:1) transport, vacuolar membrane-ER membrane, no gene assigned.
- 1-phosphatidyl-1D-myo-inositol 3-phosphate (1-16:1, 2-16:1) [vacuolar membrane] ⇌ 1-phosphatidyl-1D-myo-inositol 3-phosphate (1-16:1, 2-16:1) [Golgi membrane]. 1-phosphatidyl-1D-myo-inositol 3-phosphate (1-16:1, 2-16:1) transport, vacuolar membrane-Golgi membrane, no gene assigned.
- H2O + 1-phosphatidyl-1D-myo-inositol 3,5-bisphosphate (1-18:0, 2-16:1) → phosphate + 1-phosphatidyl-1D-myo-inositol 3-phosphate (1-18:0, 2-16:1) in the vacuolar membrane. PI 3,5-P2 phosphatase (1-18:0, 2-16:1), vacuolar membrane (EC 3.1.3.-), encoded by VAC14 and FIG4.
- 1-phosphatidyl-1D-myo-inositol 3-phosphate (1-18:0, 2-16:1) [vacuolar membrane] ⇌ 1-phosphatidyl-1D-myo-inositol 3-phosphate (1-18:0, 2-16:1) [endoplasmic reticulum membrane]. 1-phosphatidyl-1D-myo-inositol 3-phosphate (1-18:0, 2-16:1) transport, vacuolar membrane-ER membrane, no gene assigned.
- 1-phosphatidyl-1D-myo-inositol 3-phosphate (1-18:0, 2-16:1) [vacuolar membrane] ⇌ 1-phosphatidyl-1D-myo-inositol 3-phosphate (1-18:0, 2-16:1) [Golgi membrane]. 1-phosphatidyl-1D-myo-inositol 3-phosphate (1-18:0, 2-16:1) transport, vacuolar membrane-Golgi membrane, no gene assigned.
- H2O + 1-phosphatidyl-1D-myo-inositol 3,5-bisphosphate (1-18:1, 2-16:1) → phosphate + 1-phosphatidyl-1D-myo-inositol 3-phosphate (1-18:1, 2-16:1) in the vacuolar membrane. PI 3,5-P2 phosphatase (1-18:1, 2-16:1), vacuolar membrane (EC 3.1.3.-), encoded by VAC14 and FIG4.
- 1-phosphatidyl-1D-myo-inositol 3-phosphate (1-18:1, 2-16:1) [vacuolar membrane] ⇌ 1-phosphatidyl-1D-myo-inositol 3-phosphate (1-18:1, 2-16:1) [endoplasmic reticulum membrane]. 1-phosphatidyl-1D-myo-inositol 3-phosphate (1-18:1, 2-16:1) transport, vacuolar membrane-ER membrane, no gene assigned.
- 1-phosphatidyl-1D-myo-inositol 3-phosphate (1-18:1, 2-16:1) [vacuolar membrane] ⇌ 1-phosphatidyl-1D-myo-inositol 3-phosphate (1-18:1, 2-16:1) [Golgi membrane]. 1-phosphatidyl-1D-myo-inositol 3-phosphate (1-18:1, 2-16:1) transport, vacuolar membrane-Golgi membrane, no gene assigned.
- H2O + 1-phosphatidyl-1D-myo-inositol 3,5-bisphosphate (1-16:0, 2-18:1) → phosphate + 1-phosphatidyl-1D-myo-inositol 3-phosphate (1-16:0, 2-18:1) in the vacuolar membrane. PI 3,5-P2 phosphatase (1-16:0, 2-18:1), vacuolar membrane (EC 3.1.3.-), encoded by VAC14 and FIG4.
- 1-phosphatidyl-1D-myo-inositol 3-phosphate (1-16:0, 2-18:1) [vacuolar membrane] ⇌ 1-phosphatidyl-1D-myo-inositol 3-phosphate (1-16:0, 2-18:1) [endoplasmic reticulum membrane]. 1-phosphatidyl-1D-myo-inositol 3-phosphate (1-16:0, 2-18:1) transport, vacuolar membrane-ER membrane, no gene assigned.
- 1-phosphatidyl-1D-myo-inositol 3-phosphate (1-16:0, 2-18:1) [vacuolar membrane] ⇌ 1-phosphatidyl-1D-myo-inositol 3-phosphate (1-16:0, 2-18:1) [Golgi membrane]. 1-phosphatidyl-1D-myo-inositol 3-phosphate (1-16:0, 2-18:1) transport, vacuolar membrane-Golgi membrane, no gene assigned.
- H2O + 1-phosphatidyl-1D-myo-inositol 3,5-bisphosphate (1-16:1, 2-18:1) → phosphate + 1-phosphatidyl-1D-myo-inositol 3-phosphate (1-16:1, 2-18:1) in the vacuolar membrane. PI 3,5-P2 phosphatase (1-16:1, 2-18:1), vacuolar membrane (EC 3.1.3.-), encoded by VAC14 and FIG4.
- 1-phosphatidyl-1D-myo-inositol 3-phosphate (1-16:1, 2-18:1) [vacuolar membrane] ⇌ 1-phosphatidyl-1D-myo-inositol 3-phosphate (1-16:1, 2-18:1) [endoplasmic reticulum membrane]. 1-phosphatidyl-1D-myo-inositol 3-phosphate (1-16:1, 2-18:1) transport, vacuolar membrane-ER membrane, no gene assigned.
- 1-phosphatidyl-1D-myo-inositol 3-phosphate (1-16:1, 2-18:1) [vacuolar membrane] ⇌ 1-phosphatidyl-1D-myo-inositol 3-phosphate (1-16:1, 2-18:1) [Golgi membrane]. 1-phosphatidyl-1D-myo-inositol 3-phosphate (1-16:1, 2-18:1) transport, vacuolar membrane-Golgi membrane, no gene assigned.
- H2O + 1-phosphatidyl-1D-myo-inositol 3,5-bisphosphate (1-18:0, 2-18:1) → phosphate + 1-phosphatidyl-1D-myo-inositol 3-phosphate (1-18:0, 2-18:1) in the vacuolar membrane. PI 3,5-P2 phosphatase (1-18:0, 2-18:1), vacuolar membrane (EC 3.1.3.-), encoded by VAC14 and FIG4.
- 1-phosphatidyl-1D-myo-inositol 3-phosphate (1-18:0, 2-18:1) [vacuolar membrane] ⇌ 1-phosphatidyl-1D-myo-inositol 3-phosphate (1-18:0, 2-18:1) [endoplasmic reticulum membrane]. 1-phosphatidyl-1D-myo-inositol 3-phosphate (1-18:0, 2-18:1) transport, vacuolar membrane-ER membrane, no gene assigned.
- 1-phosphatidyl-1D-myo-inositol 3-phosphate (1-18:0, 2-18:1) [vacuolar membrane] ⇌ 1-phosphatidyl-1D-myo-inositol 3-phosphate (1-18:0, 2-18:1) [Golgi membrane]. 1-phosphatidyl-1D-myo-inositol 3-phosphate (1-18:0, 2-18:1) transport, vacuolar membrane-Golgi membrane, no gene assigned.
- H2O + 1-phosphatidyl-1D-myo-inositol 3,5-bisphosphate (1-18:1, 2-18:1) → phosphate + 1-phosphatidyl-1D-myo-inositol 3-phosphate (1-18:1, 2-18:1) in the vacuolar membrane. PI 3,5-P2 phosphatase (1-18:1, 2-18:1), vacuolar membrane (EC 3.1.3.-), encoded by VAC14 and FIG4.
- 1-phosphatidyl-1D-myo-inositol 3-phosphate (1-18:1, 2-18:1) [vacuolar membrane] ⇌ 1-phosphatidyl-1D-myo-inositol 3-phosphate (1-18:1, 2-18:1) [endoplasmic reticulum membrane]. 1-phosphatidyl-1D-myo-inositol 3-phosphate (1-18:1, 2-18:1) transport, vacuolar membrane-ER membrane, no gene assigned.
- 1-phosphatidyl-1D-myo-inositol 3-phosphate (1-18:1, 2-18:1) [vacuolar membrane] ⇌ 1-phosphatidyl-1D-myo-inositol 3-phosphate (1-18:1, 2-18:1) [Golgi membrane]. 1-phosphatidyl-1D-myo-inositol 3-phosphate (1-18:1, 2-18:1) transport, vacuolar membrane-Golgi membrane, no gene assigned.
- ATP [cytoplasm] + H2O [cytoplasm] + taurocholic acid [cytoplasm] → ADP [cytoplasm] + H+ [cytoplasm] + phosphate [cytoplasm] + taurocholic acid [vacuole]. taurcholate via ABC system, encoded by YBT1.
- (R)-mevalonate [extracellular] ⇌ (R)-mevalonate [cytoplasm]. (R)-mevalonate transport, no gene assigned.
- (R,R)-2,3-butanediol [cytoplasm] ⇌ (R,R)-2,3-butanediol [extracellular]. (R,R)-butanediol transport, no gene assigned.
- gamma-aminobutyrate [extracellular] + H+ [extracellular] → gamma-aminobutyrate [cytoplasm] + H+ [cytoplasm]. 4-aminobutyrate transport, encoded by PUT4.
- 5-formyltetrahydrofolic acid [extracellular] ⇌ 5-formyltetrahydrofolic acid [cytoplasm]. 5-formyltetrahydrofolic acid transport, no gene assigned.
- 5-formyltetrahydrofolic acid + ATP + H2O → 10-formyl-THF + ADP + H+ + phosphate in the cytoplasm. 5-formyltetrahydrofolate:10-formyltetrahydrofolate isomerase, encoded by FAU1.
- 10-formyl-THF + L-tyrosine → H+ + N-formyl-L-tyrosine + THF in the cytoplasm. L-tyrosine N-formyltransferase, encoded by DIT1.
- adenine [extracellular] + H+ [extracellular] → adenine [cytoplasm] + H+ [cytoplasm]. adenine transport, encoded by FCY2 or FCY21 or FCY22 or TPN1.
- adenine [cytoplasm] ⇌ adenine [mitochondrion]. adenine transport, no gene assigned.
- adenosine [extracellular] + H+ [extracellular] → adenosine [cytoplasm] + H+ [cytoplasm]. adenosine transport, encoded by FUN26.
- ADP [cytoplasm] + ATP [mitochondrion] ⇌ ADP [mitochondrion] + ATP [cytoplasm]. ADP/ATP transporter, encoded by G8C1B1_TETPH or PET9 or AAC3.
- ADP [peroxisome] + ATP [cytoplasm] + H+ [peroxisome] → ADP [cytoplasm] + ATP [peroxisome] + H+ [cytoplasm]. ADP/ATP transporter, encoded by ANT1.
- allantoin [extracellular] → allantoin [cytoplasm]. allantoin uniport, encoded by DAL4.
- ammonium [extracellular] ⇌ ammonium [cytoplasm]. ammonia transport, encoded by ATO3 or MEP1 or MEP2 or MEP3.
- AMP [peroxisome] + ATP [cytoplasm] + H+ [peroxisome] → AMP [cytoplasm] + ATP [peroxisome] + H+ [cytoplasm]. AMP/ATP transporter, encoded by ANT1.
- biotin [extracellular] + H+ [extracellular] → biotin [cytoplasm] + H+ [cytoplasm]. biotin uptake, encoded by VHT1.
- CoA [cytoplasm] → CoA [mitochondrion]. coenzyme A transport, encoded by LEU5.
- CMP [mitochondrion] + CTP [cytoplasm] + H+ [cytoplasm] → CMP [cytoplasm] + CTP [mitochondrion] + H+ [mitochondrion]. CTP transport, encoded by RIM2.
- CTP [mitochondrion] ⇌ CTP [mitochondrial membrane]. CTP transport, mitochondrion-mitochondrial membrane, encoded by RIM2.
- CTP + phosphatidate ⇌ diphosphate + H+ + CDP-diacylglycerol in the mitochondrion. CTP:phosphatidate cytidyltransferase (EC 2.7.7.41), encoded by TAM41. NOTES: added after new annotation (PR #142)
- CMP [mitochondrion] + CTP [cytoplasm] + 2 H+ [cytoplasm] → CMP [cytoplasm] + CTP [mitochondrion] + 2 H+ [mitochondrion]. CTP/CMP antiport, encoded by RIM2.
- cytidine [extracellular] + H+ [extracellular] → cytidine [cytoplasm] + H+ [cytoplasm]. cytidine transport, encoded by FUN26.
- cytosine [extracellular] + H+ [extracellular] → cytosine [cytoplasm] + H+ [cytoplasm]. cytosine transport, encoded by FCY2 or FCY21 or FCY22 or TPN1.
- (R)-lactate [cytoplasm] + H+ [cytoplasm] → (R)-lactate [mitochondrion] + H+ [mitochondrion]. D-lactate transport, no gene assigned.
- episterol [extracellular] ⇌ episterol [cytoplasm]. episterol transport, encoded by PDR11 or AUS1.
- episterol [cytoplasm] ⇌ episterol [endoplasmic reticulum membrane]. episterol transport, cytoplasm-ER membrane, no gene assigned.
- episterol [endoplasmic reticulum membrane] ⇌ episterol [lipid particle]. episterol transport, ER membrane-lipid particle, no gene assigned.
- ergosterol [extracellular] ⇌ ergosterol [cytoplasm]. ergosterol transport, encoded by PDR11 or AUS1.
- ergosterol [cell envelope] ⇌ ergosterol [cytoplasm]. ergosterol transport, encoded by PDR11 or AUS1.
- ergosterol [endoplasmic reticulum] ⇌ ergosterol [cytoplasm]. ergosterol transport, no gene assigned.
- ergosterol [cytoplasm] ⇌ ergosterol [lipid particle]. ergosterol transport, no gene assigned.
- ergosterol [cytoplasm] ⇌ ergosterol [cell envelope]. ergosterol transport, encoded by PDR11 or AUS1.
- ergosterol [cytoplasm] ⇌ ergosterol [endoplasmic reticulum membrane]. ergosterol transport, cytoplasm-ER membrane, no gene assigned.
- ergosterol [endoplasmic reticulum] ⇌ ergosterol [endoplasmic reticulum membrane]. ergosterol transport, ER-ER membrane, no gene assigned.
- 0.0069103 1-phosphatidyl-1D-myo-inositol backbone + 0.0265829 ergosterol + 0.0068058 ergosterol ester backbone + 0.0014801 fatty acid backbone + 0.0059508 phosphatidyl-L-serine backbone + 0.025783 phosphatidylcholine backbone + 0.0069293 phosphatidylethanolamine backbone + 0.0068571 triglyceride backbone → lipid backbone in the cytoplasm. lipid backbone pseudoreaction, no gene assigned. NOTES: pseudo-reaction part of the SLIMEr formalism (PR #112); units in mg/gDWh
- ethanolamine [extracellular] ⇌ ethanolamine [cytoplasm]. ethanolamine transport, encoded by HNM1.
- FADH2 [mitochondrion] → FADH2 [cytoplasm]. fadH2 transport, encoded by FLX1.
- fecosterol [extracellular] ⇌ fecosterol [cytoplasm]. fecosterol transport, encoded by PDR11 or AUS1.
- fecosterol [cell envelope] ⇌ fecosterol [cytoplasm]. fecosterol transport, encoded by PDR11 or AUS1.
- fecosterol [cytoplasm] ⇌ fecosterol [endoplasmic reticulum membrane]. fecosterol transport, cytoplasm-ER membrane, no gene assigned.
- fecosterol [endoplasmic reticulum membrane] ⇌ fecosterol [lipid particle]. fecosterol transport, ER membrane-lipid particle, no gene assigned.
- folate [extracellular] ⇌ folate [cytoplasm]. folic acid transport, no gene assigned.
- glycogen [cytoplasm] → glycogen [vacuole]. glycogen vacuolar 'transport' via autophagy, no gene assigned.
- GDP [mitochondrion] + GTP [cytoplasm] + H+ [cytoplasm] → GDP [cytoplasm] + GTP [mitochondrion] + H+ [mitochondrion]. GTP/GDP translocase, encoded by GGC1.
- guanine [extracellular] + H+ [extracellular] ⇌ guanine [cytoplasm] + H+ [cytoplasm]. guanine transport, encoded by FCY2 or FCY21 or FCY22 or TPN1.
- guanine [cytoplasm] ⇌ guanine [mitochondrion]. guanine transport, no gene assigned.
- H+ [extracellular] + myo-inositol [extracellular] → H+ [cytoplasm] + myo-inositol [cytoplasm]. inositol transport, encoded by ITR1 or ITR2.
- myo-inositol [cytoplasm] ⇌ myo-inositol [endoplasmic reticulum membrane]. myo-inositol transport, cytoplasm-ER membrane, no gene assigned.
- iron(2+) [extracellular] → iron(2+) [cytoplasm]. iron (II) transport, encoded by FET3.
- iron(2+) [cytoplasm] → iron(2+) [mitochondrion]. iron (II) transport, encoded by MRS3 or MRS4.
- 4 H+ + 4 iron(2+) + oxygen ⇌ 2 H2O + 4 iron(3+) in the mitochondrion. Fe(II):oxygen oxidoreductase; Fe2+:oxygen oxidoreductase (EC 1.16.3.1), encoded by YFH1. NOTES: added after new annotation (PR #142)
- NADPH [cytoplasm] + 2 iron(3+) [extracellular] ⇌ H+ [cytoplasm] + 2 iron(2+) [cytoplasm] + NADP(+) [cytoplasm]. Fe(II):NADP+ oxidoreductase (EC 1.16.1.7), encoded by FRE8 or FRE2 or FRE1 or FRE4 or FRE3. NOTES: added after new annotation (PR #142)
- NADPH [cytoplasm] + 2 iron(3+) [vacuole] ⇌ H+ [cytoplasm] + 2 iron(2+) [cytoplasm] + NADP(+) [cytoplasm]. Fe(II):NADP+ oxidoreductase (EC 1.16.1.7), encoded by FRE6. NOTES: added after new annotation (PR #142)
- 3.04e-05 iron(2+) + 0.00363 potassium + 0.00397 sodium + 0.02 sulphate + 0.00129 chloride + 0.00273 Mn(2+) + 0.000748 Zn(2+) + 0.00124254 Mg(2+) → ion in the cytoplasm. ion pseudoreaction, no gene assigned. NOTES:added for BiomassUpdate (PR #174)
- NADP(+) [cytoplasm] ⇌ NADP(+) [endoplasmic reticulum]. NADP(+) transport, no gene assigned.
- NADP(+) [cytoplasm] ⇌ NADP(+) [endoplasmic reticulum membrane]. NADP(+) transport, cytoplasm-ER membrane, no gene assigned.
- NADP(+) [cytoplasm] ⇌ NADP(+) [lipid particle]. NADP(+) transport, cytoplasm-lipid particle, no gene assigned.
- H+ + NADPH + 2 quinone ⇌ NADP(+) + 2 1,4-benzosemiquinone in the cytoplasm. NADPH2:quinone oxidoreductase (EC 1.6.5.5), encoded by ZTA1. NOTES: added after new annotation (PR #142)
- NADP(+) + (S)-benzoin ⇌ H+ + NADPH + benzil in the cytoplasm. Benzil reductase ((S)-benzoin forming) IRC24 (EC 1.1.1.320) (Increased recombination centers protein 24), encoded by IRC24. NOTES: added after new annotation (PR #142)
- NADP(+) + pyridoxine ⇌ H+ + NADPH + pyridoxal in the cytoplasm. Pyridoxine:NADP+ 4-oxidoreductase (EC 1.1.1.65), encoded by YPR127W. NOTES: added after new annotation (PR #142)
- ATP + pyridoxal → ADP + H+ + pyridoxal 5'-phosphate in the cytoplasm. pyridoxal kinase, encoded by BUD17.
- H+ + NADPH + L-xylulose ⇌ NADP(+) + xylitol in the cytoplasm. Xylitol:NADP+ 4-oxidoreductase (L-xylulose-forming) (EC 1.1.1.10), no gene assigned. NOTES: added after the Biolog update (PR #149); rhea:17025;D-arabinose_C Source
- NADP(+) + (R)-2,3-dihydroxy-3-methylbutanoate ⇌ H+ + NADPH + 3-hydroxy-3-methyl-2-oxobutanoate in the cytoplasm. (R)-2,3-Dihydroxy-3-methylbutanoate:NADP+ oxidoreductase (isomerizing) (EC 1.1.1.86), no gene assigned. NOTES: metabolites observed in metabolomics data (PR #156)
- H2O + NADP(+) + juvenile hormone III carboxylate → H+ + NADPH + oxygen + Farnesoic acid in the cytoplasm. (2E,6E)-farnesoate,[reduced DPH---hemoprotein reductase]:oxygen oxidoreductase (EC 1.14.13.203), no gene assigned.
- H2O + NAD + 2-trans,6-trans-Farnesal ⇌ H+ + NADH + Farnesoic acid in the cytoplasm. farnesal:NAD+ oxidoreductase (EC 1.2.1.3), encoded by HFD1. NOTES: added after new annotation (PR #142)
- xylitol [extracellular] ⇌ xylitol [cytoplasm]. xylitol transport, encoded by HXT15 or FPS1.
- isopentenyl diphosphate [cytoplasm] ⇌ isopentenyl diphosphate [mitochondrion]. isopentenyl diphosphate transport, no gene assigned.
- H+ [extracellular] + L-arginine [extracellular] ⇌ H+ [cytoplasm] + L-arginine [cytoplasm]. L-arganine transport, encoded by CAN1 or GAP1 or ALP1.
- H+ [vacuole] + L-arginine [cytoplasm] → H+ [cytoplasm] + L-arginine [vacuole]. L-arganine transport, encoded by YPQ1.
- L-arginine [vacuole] ⇌ L-arginine [cytoplasm]. Probable vacuolar amino acid transporter YPQ3 (PQ-loop repeat-containing protein 3) (Protein RTC2) (Restriction of telomere capping protein 2), encoded by RTC2 or YPQ2. NOTES: added after new annotation (PR #142)
- H+ [cytoplasm] + L-arginine [cytoplasm] → H+ [mitochondrion] + L-arginine [mitochondrion]. arginine transport, encoded by RTC2.
- ADP + H+ + N(omega)-phospho-L-arginine ⇌ ATP + L-arginine in the cytoplasm. ATP:L-arginine Nomega-phosphotransferase (EC 2.7.3.3), no gene assigned. NOTES: added after the Biolog update (PR #149); rhea:22940;N(omega)-phospho-L-arginine_P Source
- H+ [extracellular] + L-asparagine [extracellular] ⇌ H+ [cytoplasm] + L-asparagine [cytoplasm]. L-asparagine transport, encoded by AGP1 or GNP1 or GAP1 or DIP5.
- H+ [vacuole] + L-asparagine [cytoplasm] → H+ [cytoplasm] + L-asparagine [vacuole]. L-asparagine transport, encoded by AVT1.
- L-asparagine [cytoplasm] → L-asparagine [mitochondrion]. asparagine transport, encoded by GNP1.
- (R)-carnitine [extracellular] ⇌ (R)-carnitine [cytoplasm]. L-carnitine transport, encoded by AGP2.
- (R)-carnitine [cytoplasm] → (R)-carnitine [peroxisome]. carnitine transport, no gene assigned.
- (R)-carnitine [cytoplasm] + O-acetylcarnitine [peroxisome] → (R)-carnitine [peroxisome] + O-acetylcarnitine [cytoplasm]. carnitine-acetylcarnitine carrier, no gene assigned.
- (R)-carnitine [mitochondrion] + O-acetylcarnitine [cytoplasm] → (R)-carnitine [cytoplasm] + O-acetylcarnitine [mitochondrion]. carnithine-acetylcarnithine carrier, encoded by CRC1.
- O-acetylcarnitine [cytoplasm] → O-acetylcarnitine [mitochondrion]. O-acetylcarnintine transport into mitochondria, encoded by CRC1.
- H+ [vacuole] + L-cystine [vacuole] → H+ [cytoplasm] + L-cystine [cytoplasm]. L-cystine transport, encoded by ERS1.
- H+ [extracellular] + L-glutamine [extracellular] ⇌ H+ [cytoplasm] + L-glutamine [cytoplasm]. L-glutamine transport, encoded by AGP1 or GNP1 or GAP1 or DIP5.
- H2O + L-glutamine → ammonium + L-glutamate in the cytoplasm. glutaminase, encoded by SNO3 or SNO2.
- H+ [vacuole] + L-glutamine [cytoplasm] → H+ [cytoplasm] + L-glutamine [vacuole]. L-glutamine transport, encoded by AVT1.
- L-glutamine [cytoplasm] ⇌ L-glutamine [nucleus]. L-glutamine transport, no gene assigned.
- L-glutamine [cytoplasm] ⇌ L-glutamine [mitochondrion]. L-glutamine transport, no gene assigned. NOTES: added after Gapfilling (PR #185); MNXR100259
- ATP + H2O + L-glutamyl-tRNA(Gln) + L-glutamine → ADP + 2 H+ + L-glutamate + phosphate + Gln-tRNA(Gln) in the mitochondrion. Glutamyl-tRNA(Gln) amidotransferase subunit B, mitochondrial (Glu-AdT subunit B) (EC 6.3.5.-) (Cytochrome c oxidase assembly factor PET112), encoded by PET112. NOTES: added after new annotation (PR #142)
- H+ [extracellular] + L-histidine [extracellular] ⇌ H+ [cytoplasm] + L-histidine [cytoplasm]. L-histidine transport, encoded by TAT1 or HIP1 or GAP1.
- L-histidine + S-adenosyl-L-methionine → H+ + N(pros)-methyl-L-histidine + S-adenosyl-L-homocysteine in the cytoplasm. hnRNP arginine N-methyltransferase (EC 2.1.1.-), encoded by HMT1.
- H+ [vacuole] + L-histidine [cytoplasm] → H+ [cytoplasm] + L-histidine [vacuole]. L-histidine transport, vacuolar, encoded by YPQ1 or VBA3 or VBA1.
- L-histidine [vacuole] ⇌ L-histidine [cytoplasm]. Probable vacuolar amino acid transporter YPQ3 (PQ-loop repeat-containing protein 3) (Protein RTC2) (Restriction of telomere capping protein 2), encoded by RTC2 or YPQ2. NOTES: added after new annotation (PR #142)
- L-histidine [cytoplasm] → L-histidine [mitochondrion]. L-histidine transport, mitochondrial, encoded by RTC2.
- H+ [extracellular] + L-isoleucine [extracellular] ⇌ H+ [cytoplasm] + L-isoleucine [cytoplasm]. L-isoleucine transport, encoded by BAP2 or TAT1 or AGP1 or BAP3 or GAP1.
- H+ [vacuole] + L-isoleucine [cytoplasm] → H+ [cytoplasm] + L-isoleucine [vacuole]. L-isoleucine transport, encoded by AVT1.
- H+ [extracellular] + L-leucine [extracellular] ⇌ H+ [cytoplasm] + L-leucine [cytoplasm]. L-leucine transport, encoded by BAP2 or TAT1 or AGP1 or BAP3 or GNP1 or GAP1.
- H+ [vacuole] + L-leucine [cytoplasm] → H+ [cytoplasm] + L-leucine [vacuole]. L-leucine transport, vacuoluar, encoded by AVT1.
- H+ [extracellular] + L-lysine [extracellular] ⇌ H+ [cytoplasm] + L-lysine [cytoplasm]. L-lysine transport, encoded by GAP1 or LYP1.
- H+ [vacuole] + L-lysine [cytoplasm] → H+ [cytoplasm] + L-lysine [vacuole]. L-lysine transport, encoded by YPQ1 or VBA3 or VBA1.
- L-lysine [vacuole] ⇌ L-lysine [cytoplasm]. Probable vacuolar amino acid transporter YPQ3 (PQ-loop repeat-containing protein 3) (Protein RTC2) (Restriction of telomere capping protein 2), encoded by RTC2 or YPQ2. NOTES: added after new annotation (PR #142)
- L-lysine [cytoplasm] → L-lysine [mitochondrion]. lysine transport, encoded by RTC2.
- H+ [extracellular] + L-phenylalanine [extracellular] ⇌ H+ [cytoplasm] + L-phenylalanine [cytoplasm]. L-phenylalanine transport, encoded by BAP2 or AGP1 or BAP3 or GAP1 or TAT2.
- L-phenylalanine [cytoplasm] → L-phenylalanine [mitochondrion]. phenylalanine transport, no gene assigned.
- H+ [extracellular] + L-proline [extracellular] ⇌ H+ [cytoplasm] + L-proline [cytoplasm]. L-proline transport, encoded by GAP1 or PUT4.
- L-proline [cytoplasm] ⇌ L-proline [mitochondrion]. L-proline transport, no gene assigned.
- ATP + L-proline + tRNA(Pro) → AMP + diphosphate + Pro-tRNA(Pro) in the mitochondrion. L-proline:tRNA(Pro) ligase (AMP-forming) (EC 6.1.1.15), encoded by AIM10. NOTES: added after new annotation (PR #142)
- H+ [extracellular] + L-serine [extracellular] ⇌ H+ [cytoplasm] + L-serine [cytoplasm]. L-serine transport, encoded by AGP1 or GNP1 or GAP1 or DIP5 or TMS1.
- L-serine [cytoplasm] ⇌ L-serine [endoplasmic reticulum]. L-serine transport, encoded by GAP1.
- L-serine [cytoplasm] ⇌ L-serine [mitochondrion]. serine transport, encoded by GNP1.
- L-serine [cytoplasm] ⇌ L-serine [endoplasmic reticulum membrane]. L-serine transport, cytoplasm-ER membrane, encoded by GAP1.
- H+ [extracellular] + L-threonine [extracellular] ⇌ H+ [cytoplasm] + L-threonine [cytoplasm]. L-threonine transport, encoded by TAT1 or AGP1 or BAP3 or GNP1 or GAP1.
- L-threonine [cytoplasm] → L-threonine [mitochondrion]. threonine transport, encoded by GNP1.
- ATP + bicarbonate + L-threonine → diphosphate + H2O + L-Threonylcarbamoyladenylate in the cytoplasm. ATP:L-threonyl,bicarbonate adenylyltransferase (EC 2.7.7.87), encoded by SUA5. NOTES: added after new annotation (PR #142)